A KEGG organism pathway
Organism: Dyadobacter pollutisoli (Prokaryotes > Bacteria > Bacteroidota > Dyadobacter)
Genes are placed on KEGG's reference pathway by orthology. The organism may not use every step.

Reactions
  Malonyl-CoA + Acyl-carrier protein => Malonyl-[acyl-carrier protein]. Malonyl-CoA + Acyl-carrier protein <=> CoA + Malonyl-[acyl-carrier protein] (R01626, EC 2.3.1.39). Catalysed by [acyl-carrier-protein] S-malonyltransferase: fabD (ON006_26010).

Other genes on the map
  ON006_02855: phosphopantetheine-binding protein [K02078]
  ON006_14195: phosphopantetheine-binding protein [K02078]
  ON006_14225: phosphopantetheine-binding protein [K02078]
  ON006_25725: acyl carrier protein [K02078]
  ON006_02290: acyl-ACP desaturase [K03921; EC 1.14.19.2, 1.14.19.11, 1.14.19.26]

The pathway described above: Mycolic acid biosynthesis - Dyadobacter pollutisoli
KEGG pathway dpf00074
Class: Metabolism > Lipid metabolism

Mycolic acids are alpha-alkyl, beta-hydroxy long-chain fatty acids, which are essential components of the cell walls of mycobacteria and related bacteria such as Nocardia and Rhodococcus. The structures of mycolic acids are composed of a meromycolic chain and an alpha-branch. Functional groups and carbon chain lengths vary depending on the genus, species and strain levels of bacteria. Corynebacteria also synthesize mycolic acids, called corynomycolic acids, which are shorter and less modified than mycobacterial mycolic acids. In mycobacteria, the biosynthetic pathway starts with de novo synthesis and elongation of fatty acids by FAS I and FAS II, respectively. FAS II products undergo further elongation, desaturation and modification to produce meromycolic acids, while carboxylation of very-long-chain acyl-CoA further elongated by FAS I yields carboxyacyl-CoA (alpha-branch). Mycolic beta-ketoester formed by condensation of the activated meromycolic chain and the carboxylated acyl chain, upon reduction, leads to the mature mycolate, TMM (trehalose monomycolate). Mycolyltransferase (Ag85) then catalyzes the transfer of a mycolate from TMM to the cell wall arabinogalactan and to other TMMs to form mAGP and TDM (trehalose dimycolate), respectively.
